Organism: Denitrobacterium detoxificans NPOH1, genome GCF_001643775.1 (Actinomycetota); 5 of 12 orthologous groups of one pathway present.

- CpaB, Flp/Tad pilus assembly protein CpaB/RcpC (COG3745): AAY81_RS00740 (WP_143117302.1, 214 aa)
- CpaE, Flp/Tad pilus assembly ATPase CpaE/TadZ, contains N-terminal REC/TadZ_N domain (COG4963): AAY81_RS00745 (WP_169815767.1, 466 aa)
- CpaF, Flp/Tad pilus assembly ATPase CpaF/TadA (COG4962): AAY81_RS00750 (WP_082867770.1, 423 aa)
- TadB, Flp/Tad pilus assembly platform protein TadB (COG4965): AAY81_RS00755 (WP_066660165.1, 323 aa)
- TadC, Flp/Tad pilus assembly platform protein TadC (COG2064): AAY81_RS00760 (WP_169815768.1, 221 aa)
Not found in this genome: CpaA (COG4960), CpaC (COG4964), Flp (COG3847), RcpB (COG6008), TadD (COG5010), TadE (COG4961), TadF (COG6007)

Pathway or system: Flp/Tad pili.
